Fatty acid biosynthesis in Quercus lobata

Class: Lipid metabolism. Proteins placed by automatic annotation (unreviewed entries).

Member: beta-ketoacyl-[acyl-carrier-protein] synthase III (EC 2.3.1.180). Genes: LOC115993675 (A0A7N2R753)
  malonyl-[ACP] + acetyl-CoA + H(+) = 3-oxobutanoyl-[ACP] + CO2 + CoA [RHEA:12080]
Member: 3-oxoacyl-[acyl-carrier-protein] reductase (EC 1.1.1.100). Genes: LOC115982288 (A0A7N2L8Q8), LOC115965431 (A0A7N2MNU8)
  a (3R)-hydroxyacyl-[ACP] + NADP(+) = a 3-oxoacyl-[ACP] + NADPH + H(+) [RHEA:17397]
Member: very-long-chain 3-oxoacyl-CoA synthase (EC 2.3.1.199). Genes: LOC115979931 (A0A7N2KM55), LOC115988101 (A0A7N2KPN5), LOC115990533 (A0A7N2KQG2), LOC115974345 (A0A7N2KS99), LOC115994863 (A0A7N2LVM3), QL06p009658 (A0A7N2LWT2), QL08p009719 (A0A7N2M7J4), LOC115957941 (A0A7N2M8V1), LOC115954422 (A0A7N2M8V6), LOC115957682 (A0A7N2M9D3), LOC115958553 (A0A7N2M9V3), LOC115954429 (A0A7N2MA22), QL08p009683 (A0A7N2MB07), LOC115957395 (A0A7N2MDZ6), LOC115958894 (A0A7N2MHL2), QL09p011132 (A0A7N2MI53), LOC115963282 (A0A7N2MR38), QL11p006404 (A0A7N2MVD6), LOC115967488 (A0A7N2MVR2), LOC115969288 (A0A7N2MYP8), LOC115969393 (A0A7N2MZ42), LOC115971823 (A0A7N2N6J8), LOC115975015 (A0A7N2QYR7), LOC115977012 (A0A7N2R008), LOC115954464 (A0A7N2R8M8), QL11p018549 (A0A7N2RD87)
  a very-long-chain acyl-CoA + malonyl-CoA + H(+) = a very-long-chain 3-oxoacyl-CoA + CO2 + CoA [RHEA:32727]
Member: very-long-chain (3R)-3-hydroxyacyl-CoA dehydratase (EC 4.2.1.134). Genes: LOC115987884 (A0A7N2KPL3), QL06p035732 (A0A7N2LZ21)
  a very-long-chain (3R)-3-hydroxyacyl-CoA = a very-long-chain (2E)-enoyl-CoA + H2O [RHEA:45812]
Other members. Genes: QL01p048324 (A0A7N2KQV0), LOC115976303 (A0A7N2KY83), QL12p013407 (A0A7N2N2E8)
